Organism: Tritonibacter litoralis. Proteins placed by automatic annotation (unreviewed entries).

Sub-pathway: IMP from 5-formamido-1-(5-phospho-D-ribosyl)imidazole-4-carboxamide
Step 1 of 1: IMP cyclohydrolase (EC 3.5.4.10); phosphoribosylaminoimidazolecarboxamide formyltransferase (EC 2.1.2.3). Genes: purH (GFB49_06465, A0A843YE05)
  IMP + H2O = 5-formamido-1-(5-phospho-D-ribosyl)imidazole-4-carboxamide [RHEA:18445]
  (6R)-10-formyltetrahydrofolate + 5-amino-1-(5-phospho-beta-D-ribosyl)imidazole-4-carboxamide = 5-formamido-1-(5-phospho-D-ribosyl)imidazole-4-carboxamide + (6S)-5,6,7,8-tetrahydrofolate [RHEA:22192]

Sub-pathway: N(1)-(5-phospho-D-ribosyl)glycinamide from 5-phospho-alpha-D-ribose 1-diphosphate
Step 1 of 2: amidophosphoribosyltransferase (EC 2.4.2.14). Genes: purF (GFB49_03460, A0A843Y912)
  5-phospho-beta-D-ribosylamine + L-glutamate + diphosphate = 5-phospho-alpha-D-ribose 1-diphosphate + L-glutamine + H2O [RHEA:14905]
Step 2 of 2: phosphoribosylamine--glycine ligase (EC 6.3.4.13). Genes: purD (GFB49_05280, A0A843YGF5)
  5-phospho-beta-D-ribosylamine + glycine + ATP = N(1)-(5-phospho-beta-D-ribosyl)glycinamide + ADP + phosphate + H(+) [RHEA:17453]

Sub-pathway: N(2)-formyl-N(1)-(5-phospho-D-ribosyl)glycinamide from N(1)-(5-phospho-D-ribosyl)glycinamide (10-formyl THF route)
Step 1 of 1: phosphoribosylglycinamide formyltransferase 1 (EC 2.1.2.2). Genes: purN (GFB49_02540, A0A843YCW8)
  N(1)-(5-phospho-beta-D-ribosyl)glycinamide + (6R)-10-formyltetrahydrofolate = N(2)-formyl-N(1)-(5-phospho-beta-D-ribosyl)glycinamide + (6S)-5,6,7,8-tetrahydrofolate + H(+) [RHEA:15053]

Sub-pathway: 5-amino-1-(5-phospho-D-ribosyl)imidazole from N(2)-formyl-N(1)-(5-phospho-D-ribosyl)glycinamide
Step 1 of 2: phosphoribosylformylglycinamidine synthase (EC 6.3.5.3). Genes: purS (GFB49_02470, A0A843Y7Z3), purL (GFB49_00945, A0A843YCF2)
  N(2)-formyl-N(1)-(5-phospho-beta-D-ribosyl)glycinamide + L-glutamine + ATP + H2O = 2-formamido-N(1)-(5-O-phospho-beta-D-ribosyl)acetamidine + L-glutamate + ADP + phosphate + H(+) [RHEA:17129]
Step 1 of 2: phosphoribosylformylglycinamidine synthase (EC 6.3.5.3); glutaminase (EC 3.5.1.2). Genes: purQ (GFB49_02465, A0A843YDZ2)
  N(2)-formyl-N(1)-(5-phospho-beta-D-ribosyl)glycinamide + L-glutamine + ATP + H2O = 2-formamido-N(1)-(5-O-phospho-beta-D-ribosyl)acetamidine + L-glutamate + ADP + phosphate + H(+) [RHEA:17129]
  L-glutamine + H2O = L-glutamate + NH4(+) [RHEA:15889]
Step 2 of 2: phosphoribosylformylglycinamidine cyclo-ligase (EC 6.3.3.1). Genes: purM (GFB49_02545, A0A843YCD4)
  2-formamido-N(1)-(5-O-phospho-beta-D-ribosyl)acetamidine + ATP = 5-amino-1-(5-phospho-beta-D-ribosyl)imidazole + ADP + phosphate + H(+) [RHEA:23032]

Sub-pathway: 5-amino-1-(5-phospho-D-ribosyl)imidazole-4-carboxylate from 5-amino-1-(5-phospho-D-ribosyl)imidazole (N5-CAIR route)
Step 1 of 2: 5-(carboxyamino)imidazole ribonucleotide synthase (EC 6.3.4.18). Genes: purK (GFB49_05955, A0A843YAH3)
  5-amino-1-(5-phospho-beta-D-ribosyl)imidazole + hydrogencarbonate + ATP = 5-carboxyamino-1-(5-phospho-D-ribosyl)imidazole + ADP + phosphate + 2 H(+) [RHEA:19317]
Step 2 of 2: 5-(carboxyamino)imidazole ribonucleotide mutase (EC 5.4.99.18). Genes: purE (GFB49_05950, A0A843Y9P3)
  5-carboxyamino-1-(5-phospho-D-ribosyl)imidazole + H(+) = 5-amino-1-(5-phospho-D-ribosyl)imidazole-4-carboxylate [RHEA:13193]

Sub-pathway: 5-amino-1-(5-phospho-D-ribosyl)imidazole-4-carboxamide from 5-amino-1-(5-phospho-D-ribosyl)imidazole-4-carboxylate
Step 1 of 2: phosphoribosylaminoimidazolesuccinocarboxamide synthase (EC 6.3.2.6). Genes: purC (GFB49_02475, A0A843Y8H1)
  5-amino-1-(5-phospho-D-ribosyl)imidazole-4-carboxylate + L-aspartate + ATP = (2S)-2-[5-amino-1-(5-phospho-beta-D-ribosyl)imidazole-4-carboxamido]succinate + ADP + phosphate + 2 H(+) [RHEA:22628]
Step 2 of 2: adenylosuccinate lyase (EC 4.3.2.2). Genes: GFB49_00275 (A0A843Y6X0)
  N(6)-(1,2-dicarboxyethyl)-AMP = fumarate + AMP [RHEA:16853]
  (2S)-2-[5-amino-1-(5-phospho-beta-D-ribosyl)imidazole-4-carboxamido]succinate = 5-amino-1-(5-phospho-beta-D-ribosyl)imidazole-4-carboxamide + fumarate [RHEA:23920]

Sub-pathway: formate from 10-formyl-5,6,7,8-tetrahydrofolate
Step 1 of 1: formyltetrahydrofolate deformylase (EC 3.5.1.10). Genes: purU (GFB49_18935, A0A843YI68), purU (GFB49_17835, A0A843YM64)
  (6R)-10-formyltetrahydrofolate + H2O = (6S)-5,6,7,8-tetrahydrofolate + formate + H(+) [RHEA:19833]

Pathway: IMP biosynthesis via de novo pathway (purine metabolism) in Tritonibacter litoralis.
